MapMan bin: Secondary metabolism > terpenoids > terpene biosynthesis > isopentenyl phosphate kinase
Species: Hordeum vulgare
Database: MapMan bin assignment (PLAZA 5.0)
Identifier: 9.1.4.1
Parent bin: Secondary metabolism > terpenoids > terpene biosynthesis

Genes assigned to this bin (1):
- Horvu_MOREX_3H01G446500
